putrescine biosynthesis II

Organism: Zea mays HP301
Source: MaizeGDB_E2P2_HP301 E2P2 pathway table (computationally predicted pathway/genome database)

Identifier: PWY-43
Pathway class: Putrescine Biosynthesis
Part of: superpathway of polyamine biosynthesis II
Linked pathways: putrescine -> spermidine biosynthesis I
Evidence in the reference record: computational

Summary (from the reference record of this pathway):
General Information: The polyamines (the most common of which are putrescine, spermidine and spermine) are a group of positively charged organic polycations that are involved in many biological processes, including binding to nucleic acids, stabilizing membranes, and stimulating several enzymes. In plants, polyamines have been involved in senescence and morphogenesis [PMID 11537482]. Their specific molecular functions in vivo are however not yet fully understood. putrescine and spermidine are found in all life forms, and spermine is found mostly in eukaryotes. putrescine is formed from L-arginine by arginine decarboxylase (ADC) (this pathway or, putatively, via putrescine biosynthesis I). [Note: putrescine can also be formed directly from L-ornithine by ornithine decarboxylase (ODC; EC 4.1.1.7). However, it has been shown in the literature that Arabidopsis thaliana most likely lacks enzymes catalyzing reaction EC 4.1.1.17 [PMID 11576438] (but is present in other plant species).] There are two flavors of the ADC pathway. In both cases L-arginine is first converted to agmatine by a biosynthetic arginine decarboxylase. However, in enterobacteria and mycobacteria agmatine is converted directly to putrescine by the enzyme agmatinase (this pathway), while in higher plants, Pseudomonas spp., Aeromonas spp., and lactic bacteria, agmatine is first hydrolyzed by agmatine deiminase into N-carbamoylputrescine and ammonia, and putrescine is formed by removal of the ureido group from N-carbamoylputrescine by the enzyme N-carbamoylputrescine amidohydrolase (this pathway).

Reaction steps:
1. L-arginine + H+ => agmatine + CO2 (EC 4.1.1.19; ARGDECARBOX-RXN; location: periplasm (sensu Gram-negative Bacteria), cytosol)
   enzyme: arginine decarboxylase, encoded by Zm00027ab029230, Zm00027ab065030, Zm00027ab152890, Zm00027ab187920, Zm00027ab211320, Zm00027ab362690, Zm00027ab383040, Zm00027ab400070, Zm00027ab425910
2. H2O + agmatine => ammonium + N-carbamoylputrescine (EC 3.5.3.12; AGMATINE-DEIMINASE-RXN)
   enzyme: agmatine deiminase, encoded by Zm00027ab431230
3. 2 H+ + N-carbamoylputrescine + H2O => putrescine + CO2 + ammonium (EC 3.5.1.53; N-CARBAMOYLPUTRESCINE-AMIDASE-RXN)
   enzyme: N-carbamoylputrescine amidase, encoded by Zm00027ab247450

Genes (11): Zm00027ab029230, Zm00027ab065030, Zm00027ab152890, Zm00027ab187920, Zm00027ab211320, Zm00027ab362690, Zm00027ab383040, Zm00027ab400070, Zm00027ab425910, Zm00027ab431230, Zm00027ab247450
